Nucleotide excision repair - Azospirillum thiophilum
KEGG pathway ati03420
Organism: Azospirillum thiophilum (Prokaryotes > Bacteria > Alphaproteobacteria > Azospirillum)
Genes are placed on KEGG's reference pathway by orthology. The organism may not use every step.
Class: Genetic Information Processing > Replication and repair

## Genes
AL072_10430: transcription-repair coupling factor [K03723; EC 5.6.2.4]
AL072_20180: hypothetical protein [K03723; EC 5.6.2.4]
AL072_11985: excinuclease ABC subunit A [K03701]
AL072_12585: excinuclease ABC subunit B [K03702]
AL072_12405: excinuclease ABC subunit C [K03703]
AL072_29095: excinuclease ABC subunit C [K03703]
AL072_08980: DNA helicase II [K03657; EC 5.6.2.4]
AL072_15610: DNA polymerase [K02335; EC 2.7.7.7]
AL072_08470: aromatic ring-opening dioxygenase LigA [K01972; EC 6.5.1.2]
